A KEGG organism pathway
Organism: Helicoverpa armigera (cotton bollworm) (Eukaryotes > Animals > Insects > Lepidoptera)
The steps and any description are KEGG's general ones. This genome's genes are matched to them by orthology.

[Interactions and regulation (reference wiring, genes placed by orthology)]
* Mtl/RhoL/110372021 [RAC1] activates Pi3K92E/Pi3K21B.
* Pi3K92E/Pi3K21B indirectly activates Akt.
* Akt indirectly activates Rel.
* 110374863 [MYD88] activates 110378975 [FADD] and the complex of 110374306 [IRAK1] + 110383958 [IRAK4].
* 110378975 [FADD] activates Dredd.
* The complex of 110374306 [IRAK1] + 110383958 [IRAK4] activates 110371014 [TRAF6].
* 110371014 [TRAF6] activates Tak1.
* Tak1 activates IKKbeta, lic and Mkk4/hep by phosphorylation.
* IKKbeta phosphorylates cact.
* cact inhibits Rel.
* Mkk4/hep phosphorylates bsk.
* bsk phosphorylates Jra.
* lic phosphorylates P38mapk.
* P38mapk activates Jra.
* 110374863 [MYD88] activates 110371014 [TRAF6].
* tab1 binds Tab2 and Tak1.
* IKKbeta activates Rel.
* 110371014 [TRAF6] activates Tak1.
* rl activates Jra.
* 110374863 [MYD88] activates 110374306 [IRAK1].
* Traf-like activates IKKepsilon.
* 110383958 [IRAK4] binds 110371014 [TRAF6].
* 110383958 [IRAK4] activates 110374306 [IRAK1] by phosphorylation.

[Genes]
* Pi3K92E (110372682): phosphatidylinositol 4,5-bisphosphate 3-kinase catalytic subunit delta isoform [K00922; EC 2.7.1.153]
* 110378975: FAS-associated death domain protein [K02373]
* Rel (110373764): nuclear factor NF-kappa-B p110 subunit [K02580]
* Pi3K21B (110370679): phosphatidylinositol 3-kinase regulatory subunit gamma [K02649]
* Traf-like (110380325): TNF receptor-associated factor 3 [K03174]
* 110371014: TNF receptor-associated factor 6 [K03175; EC 2.3.2.27]
* rl (110369684): mitogen-activated protein kinase 1 [K04371; EC 2.7.11.24]
* 110372021: ras-related protein Rac1 [K04392]
* Mtl (110379553): ras-related C3 botulinum toxin substrate 1 [K04392]
* RhoL (110383978): ras-like GTP-binding protein RhoL [K04392]
* Dredd (110369675): caspase-8 [K04398; EC 3.4.22.61]
* tab1 (110382611): TAK1-binding protein 1 [K04403]
* Tab2 (110373219): TAK1-binding protein 2 [K04404]
* Tak1 (110382235): mitogen-activated protein kinase kinase kinase 7 [K04427; EC 2.7.11.25]
* Mkk4 (110376193): mitogen-activated protein kinase kinase 4 [K04430; EC 2.7.12.2]
* hep (110379828): mitogen-activated protein kinase kinase 7 [K04431; EC 2.7.12.2]
* lic (110377974): dual specificity mitogen-activated protein kinase kinase 6 [K04432; EC 2.7.12.2]
* bsk (110380242): mitogen-activated protein kinase 8/9/10 (c-Jun N-terminal kinase) [K04440; EC 2.7.11.24]
* P38mapk (110378533): p38 MAP kinase [K04441; EC 2.7.11.24]
* Jra (110381290): transcription factor JunD [K04448]
* Akt (110369787): RAC serine/threonine-protein kinase [K04456; EC 2.7.11.1]
* 110374863: myeloid differentiation primary response protein MyD88 [K04729]
* 110374306: interleukin-1 receptor-associated kinase 1 [K04730; EC 2.7.11.1]
* 110383958: interleukin-1 receptor-associated kinase 4 [K04733; EC 2.7.11.1]
* cact (110376896): NF-kappa-B inhibitor cactus [K04734]
* 110379776: toll-interacting protein [K05402]
* IKKepsilon (110376308): LOW QUALITY PROTEIN: serine/threonine-protein kinase TBK1 [K05410; EC 2.7.11.10]
* IKKbeta (110372140): inhibitor of nuclear factor kappa-B kinase subunit beta [K07209; EC 2.7.11.10]

Name of this pathway: Toll-like receptor signaling pathway - Helicoverpa armigera (cotton bollworm)
KEGG pathway haw04620
Class: Organismal Systems > Immune system
